3,4-dihydroxybenzoate biosynthesis in Allobosea vaviloviae

Class: Aromatic compound metabolism. Proteins placed by automatic annotation (unreviewed entries).

Sub-pathway: 3,4-dihydroxybenzoate from 3-dehydroquinate
Step 2 of 2: 3-dehydroshikimate dehydratase (EC 4.2.1.118). Genes: AE618_23480 (A0A0N0M8H8), BHK69_16460 (A0A1D7U370)
  3-dehydroshikimate = 3,4-dihydroxybenzoate + H2O [RHEA:24848]
